# Chemokine signaling pathway - Prionailurus viverrinus (fishing cat)
KEGG pathway pviv04062
Organism: Prionailurus viverrinus (fishing cat) (Eukaryotes > Animals > Mammals > Carnivora)
The steps and any description are KEGG's general ones. This genome's genes are matched to them by orthology.
Class: Organismal Systems > Immune system

Inflammatory immune response requires the recruitment of leukocytes to the site of inflammation upon foreign insult. Chemokines are small chemoattractant peptides that provide directional cues for the cell trafficking and thus are vital for protective host response. In addition, chemokines regulate plethora of biological processes of hematopoietic cells to lead cellular activation, differentiation and survival. The chemokine signal is transduced by chemokine receptors (G-protein coupled receptors) expressed on the immune cells. After receptor activation, the alpha- and beta-gamma-subunits of G protein dissociate to activate diverse downstream pathways resulting in cellular polarization and actin reorganization. Various members of small GTPases are involved in this process. Induction of nitric oxide and production of reactive oxygen species are as well regulated by chemokine signal via calcium mobilization and diacylglycerol production.

Interactions and regulation (reference wiring, genes placed by orthology)
* CXCL8 group (CXCL8, CXCL9, CXCL10, CXCL11, CXCL12, CXCL13, CXCL16, CXCL14, CX3CL1, CCL1, CCL5, CCL17, CCL19, CCL20, CCL21, CCL22, CCL24, CCL25, CCL26, CCL27, 125163274 [CXCL1_2_3], 125164606 [CXCL1_2_3], 125164607 [CXCL1_2_3], 125163920 [CXCL5_6], 125163893 [PPBP], 125164245 [PF4], 125154953 [XCL], 125151584 [CCL2], 125152170 [CCL3], 125152172 [CCL4], 125151768 [CCL7], 125151733 [CCL8], 125151921 [CCL13], 125151132 [CCL15_23], 125151882 [CCL16]) activates CXCR3 group (CXCR3, CXCR4, CXCR5, CXCR6, XCR1, CX3CR1, CCR8, CCR6, CCR9, CCR4, CCR7, CCR2, CCR10, 125172745 [CXCR2], 125171545 [CXCR1], 125160295 [CCR5], 125160825 [CCR1], 125161326 [CCR3]) by binding.
* CXCR3 group activates JAK2/JAK3 and GNAI2/GNAI1/GNAI3.
* CXCR3 group is linked to GNAQ (relation type not given).
* JAK2/JAK3 activates STAT1 group (STAT1, STAT2, STAT3, 125158439 [STAT5B]) by phosphorylation.
* GNAI2/GNAI1/GNAI3 inhibits ADCY1 group (ADCY1, ADCY2, ADCY3, ADCY4, ADCY5, ADCY6, ADCY7, ADCY8, ADCY9).
* GNAI2/GNAI1/GNAI3 activates LYN group (LYN, HCK, FGR, SRC).
* GNAI2/GNAI1/GNAI3 dissociates from GNB1 group (GNB1, GNB2, GNB3, GNB4, GNB5, GNG2, GNG3, GNG4, GNG5, GNG7, GNG8, GNG10, GNG11, GNG14, GNG12, GNGT1, GNGT2, 125176527 [GNG3]).
* ADCY1 group activates PRKACA/PRKACB via 3',5'-Cyclic AMP.
* GNB1 group activates PREX1, PIK3CD group (PIK3CD, PIK3CB, PIK3CA, PIK3R2, PIK3R1, PIK3R3) and PLCB4 group (PLCB4, PLCB1, PLCB2, PLCB3, PLCG1, PLCG2).
* PIK3CD group indirectly activates HRAS/KRAS/NRAS and PRKCZ.
* PIK3CD group activates AKT2/AKT3/AKT1 and PREX1 via Phosphatidylinositol-3,4,5-trisphosphate.
* PIK3CD group activates ITK.
* PIK3CD group activates PTK2 by phosphorylation.
* PRKCZ activates MAPK1/MAPK3.
* HRAS/KRAS/NRAS activates RAF1/BRAF.
* RAF1/BRAF activates MAP2K1 by phosphorylation.
* MAP2K1 activates MAPK1/MAPK3 by phosphorylation.
* PREX1 activates RAC1/RAC2/RAC3.
* RAC1/RAC2/RAC3 indirectly activates PAK1.
* AKT2/AKT3/AKT1 acts indirectly on CHUK/IKBKB/IKBKG (phosphorylation).
* AKT2/AKT3/AKT1 inhibits GSK3A/GSK3B and FOXO3 by phosphorylation.
* CHUK/IKBKB/IKBKG phosphorylates NFKBIA/NFKBIB.
* NFKBIA/NFKBIB dissociates from NFKB1/RELA.
* ITK activates VAV2/VAV1/VAV3.
* VAV2/VAV1/VAV3 activates RAC1/RAC2/RAC3 and RHOA.
* VAV2/VAV1/VAV3 indirectly activates CDC42.
* CDC42 activates PAK1, WAS and the complex of PARD3 + PRKCZ + TIAM1.
* RHOA activates ROCK1/ROCK2.
* PTK2 activates PXN by phosphorylation.
* PTK2 binds BCAR1.
* BCAR1 binds CRKL/CRK.
* PLCB4 group activates D-myo-Inositol 1,4,5-trisphosphate.
* PLCB4 group activates PRKCB/PRKCD via Diacylglycerol.
* PRKCB/PRKCD indirectly activates NCF1 and PTK2B.
* PTK2B activates the complex of PTK2 + CRKL/CRK + BCAR1 + PXN.
* LYN group activates SHC1 group (SHC1, SHC2, SHC3, SHC4) and ITK.
* LYN group activates PIK3CD group, the complex of DOCK2 + ELMO1, PTK2B and PTK2 by phosphorylation.
* LYN group is linked to PIK3CG/PIK3R5/PIK3R6 (relation type not given).
* SHC1 group binds GRB2.
* GRB2 binds SOS1/SOS2.
* SOS1/SOS2 indirectly activates HRAS/KRAS/NRAS.
* PIK3CG/PIK3R5/PIK3R6 is linked to Phosphatidylinositol-3,4,5-trisphosphate (relation type not given).
* PIK3CG/PIK3R5/PIK3R6 is linked to ITK, PTK2, HRAS/KRAS/NRAS and PRKCZ (relation type not given).
* The complex of DOCK2 + ELMO1 activates RAC1/RAC2/RAC3.
* PTK2B binds PXN and CRKL/CRK.
* GNAQ is linked to PLCB4 group (relation type not given).
* GRK1 group (GRK1, GRK7, GRK2, GRK3, GRK5, GRK4, GRK6) phosphorylates CXCR3 group.
* TIAM1 activates RAC1/RAC2/RAC3.
* ARRB2/ARRB1 binds CXCR3 group.
* Diacylglycerol indirectly activates RASGRP2.
* RASGRP2 activates RAP1A/RAP1B.
* RAP1A/RAP1B indirectly activates CDC42.
* Calcium cation indirectly activates RASGRP2.
* Calcium cation activates PRKCB/PRKCD.

Genes
* GRK1 (125165412): rhodopsin kinase GRK1 [K00909; EC 2.7.11.14]
* GRK7 (125175204): rhodopsin kinase GRK7 [K00909; EC 2.7.11.14]
* GRK2 (125146718): beta-adrenergic receptor kinase 1 isoform X1 [K00910; EC 2.7.11.15]
* GRK3 (125148744): beta-adrenergic receptor kinase 2 isoform X1 [K00910; EC 2.7.11.15]
* PIK3CD (125172980): phosphatidylinositol 4,5-bisphosphate 3-kinase catalytic subunit delta isoform isoform X1 [K00922; EC 2.7.1.153]
* PIK3CB (125174838): phosphatidylinositol 4,5-bisphosphate 3-kinase catalytic subunit beta isoform [K00922; EC 2.7.1.153]
* PIK3CA (125175184): phosphatidylinositol 4,5-bisphosphate 3-kinase catalytic subunit alpha isoform [K00922; EC 2.7.1.153]
* PLCG1 (125161716): 1-phosphatidylinositol 4,5-bisphosphate phosphodiesterase gamma-1 isoform X1 [K01116; EC 3.1.4.11]
* BAD (125176067): bcl2-associated agonist of cell death [K02158]
* NFKB1 (125163593): nuclear factor NF-kappa-B p105 subunit isoform X1 [K02580]
* NFKBIB (125152517): NF-kappa-B inhibitor beta isoform X1 [K02581]
* PIK3R2 (125150373): phosphatidylinositol 3-kinase regulatory subunit beta [K02649]
* PIK3R1 (125161995): phosphatidylinositol 3-kinase regulatory subunit alpha isoform X1 [K02649]
* PIK3R3 (125172124): phosphatidylinositol 3-kinase regulatory subunit gamma isoform X1 [K02649]
* HRAS (125146782): GTPase HRas isoform X1 [K02833]
* GSK3B (125174815): glycogen synthase kinase-3 beta isoform X1 [K03083; EC 2.7.11.26]
* SOS1 (125161831): son of sevenless homolog 1 isoform X1 [K03099]
* SOS2 (125167677): son of sevenless homolog 2 isoform X1 [K03099]
* 125171545: C-X-C chemokine receptor type 1 [K04175]
* 125160825: C-C chemokine receptor type 1 [K04176]
* CCR2 (125160847): C-C chemokine receptor type 2 [K04177]
* 125161326: C-C chemokine receptor type 3 [K04178]
* CCR4 (125175471): C-C chemokine receptor type 4 [K04179]
* 125160295: C-C chemokine receptor type 5 [K04180]
* CCR6 (125166540): C-C chemokine receptor type 6 [K04181]
* CCR7 (125158694): C-C chemokine receptor type 7 [K04182]
* CCR8 (125175389): C-C chemokine receptor type 8 [K04183]
* CCR9 (125148335): C-C chemokine receptor type 9 [K04184]
* CCR10 (125158458): C-C chemokine receptor type 10 [K04185]
* CXCR3 (125157326): C-X-C chemokine receptor type 3 [K04188]
* CXCR4 (125172354): C-X-C chemokine receptor type 4 [K04189]
* CXCR5 (125147070): C-X-C chemokine receptor type 5 [K04190]
* CXCR6 (125151570): C-X-C chemokine receptor type 6 [K04191]
* CX3CR1 (125175720): CX3C chemokine receptor 1 [K04192]
* XCR1 (125161219): XC chemokine receptor 1 [K04193]
* PARD3 (125169973): partitioning defective 3 homolog isoform X1 [K04237]
* PRKACA (125160305): cAMP-dependent protein kinase catalytic subunit alpha isoform X1 [K04345; EC 2.7.11.11]
* PRKACB (125172461): cAMP-dependent protein kinase catalytic subunit beta isoform X1 [K04345; EC 2.7.11.11]
* GNG14 (125152138): putative guanine nucleotide-binding protein G(I)/G(S)/G(O) subunit gamma-14 [K04347]
* GNG12 (125173040): guanine nucleotide-binding protein G(I)/G(S)/G(O) subunit gamma-12 [K04347]
* RAP1A (125172327): ras-related protein Rap-1A isoform X1 [K04353]
* GRB2 (125151442): growth factor receptor-bound protein 2 [K04364]
* BRAF (125152888): serine/threonine-protein kinase B-raf isoform X1 [K04365; EC 2.7.11.1]
* RAF1 (125152491): RAF proto-oncogene serine/threonine-protein kinase isoform X1 [K04366; EC 2.7.11.1]
* MAP2K1 (125167652): dual specificity mitogen-activated protein kinase kinase 1 [K04368; EC 2.7.12.2]
* MAPK1 (125149069): mitogen-activated protein kinase 1 [K04371; EC 2.7.11.24]
* MAPK3 (125154521): mitogen-activated protein kinase 3 isoform X1 [K04371; EC 2.7.11.24]
* RAC1 (125154068): ras-related C3 botulinum toxin substrate 1 isoform X1 [K04392]
* CDC42 (125172271): cell division control protein 42 homolog isoform X1 [K04393]
* PAK1 (125176605): serine/threonine-protein kinase PAK 1 [K04409; EC 2.7.11.1]
* CRKL (125149234): crk-like protein [K04438]
* CRK (125152159): adapter molecule crk isoform X1 [K04438]
* ARRB2 (125151247): beta-arrestin [K04439]
* ARRB1 (125176393): beta-arrestin [K04439]
* JAK2 (125150241): tyrosine-protein kinase JAK2 isoform X1 [K04447; EC 2.7.10.2]
* AKT2 (125152911): RAC-beta serine/threonine-protein kinase isoform X1 [K04456; EC 2.7.11.1]
* AKT3 (125155304): RAC-gamma serine/threonine-protein kinase isoform X1 [K04456; EC 2.7.11.1]
* AKT1 (125167750): RAC-alpha serine/threonine-protein kinase [K04456; EC 2.7.11.1]
* CHUK (125147812): inhibitor of nuclear factor kappa-B kinase subunit alpha isoform X1 [K04467; EC 2.7.11.10]
* RHOA (125151867): transforming protein RhoA [K04513]
* ROCK1 (125148757): rho-associated protein kinase 1 isoform X1 [K04514; EC 2.7.11.39]
* GNB1 (125174023): guanine nucleotide-binding protein G(I)/G(S)/G(T) subunit beta-1 [K04536]
* GNB2 (125153968): guanine nucleotide-binding protein G(I)/G(S)/G(T) subunit beta-2 [K04537]
* GNB4 (125174748): guanine nucleotide-binding protein subunit beta-4 [K04538]
* GNB5 (125168849): guanine nucleotide-binding protein subunit beta-5 [K04539]
* 125176527: guanine nucleotide-binding protein G(I)/G(S)/G(O) subunit gamma-3 [K04540]
* GNG3 (125177104): guanine nucleotide-binding protein G(I)/G(S)/G(O) subunit gamma-3 [K04540]
* GNG4 (125148085): guanine nucleotide-binding protein G(I)/G(S)/G(O) subunit gamma-4 [K04541]
* GNG5 (125173739): guanine nucleotide-binding protein G(I)/G(S)/G(O) subunit gamma-5 [K04542]
* GNG7 (125159625): guanine nucleotide-binding protein G(I)/G(S)/G(O) subunit gamma-7 [K04543]
* GNG8 (125153016): guanine nucleotide-binding protein G(I)/G(S)/G(O) subunit gamma-8 isoform X1 [K04544]
* GNG10 (125150994): guanine nucleotide-binding protein G(I)/G(S)/G(O) subunit gamma-10 [K04545]
* GNG11 (125160271): guanine nucleotide-binding protein G(I)/G(S)/G(O) subunit gamma-11 [K04546]
* GNGT1 (125160270): guanine nucleotide-binding protein G(T) subunit gamma-T1 [K04548]
* GNGT2 (125158487): guanine nucleotide-binding protein G(I)/G(S)/G(O) subunit gamma-T2 [K04549]
* GNAI2 (125157897): guanine nucleotide-binding protein G(i) subunit alpha-2 [K04630]
* GNAI1 (125160707): guanine nucleotide-binding protein G(i) subunit alpha-1 isoform X1 [K04630]
* GNAI3 (125171553): guanine nucleotide-binding protein G(i) subunit alpha-3 [K04630]
* GNAQ (125150317): guanine nucleotide-binding protein G(q) subunit alpha [K04634]
* STAT3 (125158440): signal transducer and activator of transcription 3 isoform X1 [K04692]
* NFKBIA (125168989): NF-kappa-B inhibitor alpha [K04734]
* RELA (125176511): transcription factor p65 [K04735]
* 125172745: C-X-C chemokine receptor type 2 [K05050]
* 125164245: platelet factor 4 [K05407]
* 125152170: C-C motif chemokine 3 [K05408]
* CXCL9 (125163889): C-X-C motif chemokine 9 [K05416]
* 125163274: C-X-C motif chemokine 1/2/3 [K05505]
* 125164606: C-X-C motif chemokine 1/2/3 [K05505]
* 125164607: C-X-C motif chemokine 1/2/3 [K05505]
* 125163920: C-X-C motif chemokine 5/6 [K05506]
* 125154953: C motif chemokine [K05507]
* CX3CL1 (125153470): C-X3-C motif chemokine 1 [K05508]
* 125151768: C-C motif chemokine 7 [K05509]
* 125151132: C-C motif chemokine 15/23 [K05511]
* CCL19 (125150083): C-C motif chemokine 19 [K05512]
* CCL1 (125152200): C-C motif chemokine 1 [K05514]
* SRC (125162234): proto-oncogene tyrosine-protein kinase Src [K05704; EC 2.7.10.2]
* PTK2 (125156382): focal adhesion kinase 1 isoform X1 [K05725; EC 2.7.10.2]
* BCAR1 (125153269): breast cancer anti-estrogen resistance protein 1 isoform X1 [K05726]
* VAV2 (125150066): guanine nucleotide exchange factor VAV2 isoform X1 [K05730]
* VAV1 (125155191): proto-oncogene vav isoform X1 [K05730]
* VAV3 (125172425): guanine nucleotide exchange factor VAV3 [K05730]
* TIAM1 (125174832): rho guanine nucleotide exchange factor TIAM1 isoform X1 [K05731]
* WAS (125157822): actin nucleation-promoting factor WAS isoform X1 [K05747]
* PXN (125149468): paxillin isoform X1 [K05760]
* LYN (125156741): tyrosine-protein kinase Lyn isoform X1 [K05854; EC 2.7.10.2]
* PLCB4 (125162218): 1-phosphatidylinositol 4,5-bisphosphate phosphodiesterase beta-4 isoform X1 [K05858; EC 3.1.4.11]
* PLCB1 (125162435): 1-phosphatidylinositol 4,5-bisphosphate phosphodiesterase beta-1 isoform X1 [K05858; EC 3.1.4.11]
* PLCB2 (125167322): 1-phosphatidylinositol 4,5-bisphosphate phosphodiesterase beta-2 isoform X1 [K05858; EC 3.1.4.11]
* PLCB3 (125177240): 1-phosphatidylinositol 4,5-bisphosphate phosphodiesterase beta-3 isoform X1 [K05858; EC 3.1.4.11]
* PLCG2 (125152537): 1-phosphatidylinositol 4,5-bisphosphate phosphodiesterase gamma-2 [K05859; EC 3.1.4.11]
* PTK2B (125163560): protein-tyrosine kinase 2-beta isoform X1 [K05871; EC 2.7.10.2]
* PRKCD (125160334): protein kinase C delta type [K06068; EC 2.7.11.13]
* SHC1 (125155101): SHC-transforming protein 1 isoform X1 [K06279]
* IKBKB (125163712): inhibitor of nuclear factor kappa-B kinase subunit beta isoform X1 [K07209; EC 2.7.11.10]
* IKBKG (125159286): NF-kappa-B essential modulator isoform X1 [K07210]
* ITK (125170445): tyrosine-protein kinase ITK/TSK [K07363; EC 2.7.10.2]
* GNB3 (125169798): guanine nucleotide-binding protein G(I)/G(S)/G(T) subunit beta-3 isoform X1 [K07825]
* GNG2 (125167801): guanine nucleotide-binding protein G(I)/G(S)/G(O) subunit gamma-2 [K07826]
* KRAS (125170295): GTPase KRas [K07827]
* NRAS (125171937): GTPase NRas [K07828]
* RAP1B (125169828): ras-related protein Rap-1b [K07836]
* RAC2 (125170706): ras-related C3 botulinum toxin substrate 2 isoform X1 [K07860]
* RAC3 (125151943): ras-related C3 botulinum toxin substrate 3 isoform X1 [K07861]
* NCF1 (125154630): neutrophil cytosolic factor 1 [K08011]
* ADCY1 (125160918): adenylate cyclase type 1 [K08041; EC 4.6.1.1]
* ADCY2 (125170902): adenylate cyclase type 2 isoform X1 [K08042; EC 4.6.1.1]
* ADCY3 (125162135): adenylate cyclase type 3 isoform X1 [K08043; EC 4.6.1.1]
* ADCY4 (125167442): adenylate cyclase type 4 isoform X1 [K08044; EC 4.6.1.1]
* ADCY5 (125174584): adenylate cyclase type 5 [K08045; EC 4.6.1.1]
* ADCY6 (125171196): adenylate cyclase type 6 isoform X1 [K08046; EC 4.6.1.1]
* ADCY7 (125153013): adenylate cyclase type 7 isoform X1 [K08047; EC 4.6.1.1]
* ADCY8 (125156381): adenylate cyclase type 8 [K08048; EC 4.6.1.1]
* ADCY9 (125154541): adenylate cyclase type 9 [K08049; EC 4.6.1.1]
* GRK5 (125147749): G protein-coupled receptor kinase 5 [K08291; EC 2.7.11.16]
* GRK4 (125159186): G protein-coupled receptor kinase 4 isoform X1 [K08291; EC 2.7.11.16]
* GRK6 (125169994): G protein-coupled receptor kinase 6 [K08291; EC 2.7.11.16]
* GSK3A (125152999): glycogen synthase kinase-3 alpha [K08822; EC 2.7.11.26]
* FGR (125172669): tyrosine-protein kinase Fgr [K08891; EC 2.7.10.2]
* HCK (125161726): tyrosine-protein kinase HCK isoform X1 [K08893; EC 2.7.10.2]
* FOXO3 (125165393): forkhead box protein O3 [K09408]
* 125163893: platelet basic protein [K10029]
* CXCL8 (125163304): interleukin-8 [K10030]
* CXCL12 (125147958): stromal cell-derived factor 1 isoform X1 [K10031]
* CXCL13 (125163988): C-X-C motif chemokine 13 [K10032]
* CXCL14 (125165138): C-X-C motif chemokine 14 [K10033]
* CXCL16 (125151250): C-X-C motif chemokine 16 [K10035]
* JAK3 (125160535): tyrosine-protein kinase JAK3 [K11218; EC 2.7.10.2]
* STAT1 (125173414): signal transducer and activator of transcription 1-alpha/beta isoform X1 [K11220]
* STAT2 (125170213): signal transducer and activator of transcription 2 isoform X1 [K11221]
* 125158439: signal transducer and activator of transcription 5B isoform X1 [K11224]
* RASGRP2 (125147101): RAS guanyl-releasing protein 2 isoform X1 [K12361]
* PREX1 (125161812): phosphatidylinositol-3,4,5-trisphosphate-dependent Rac exchanger 1 protein [K12365]
* ELMO1 (125160537): engulfment and cell motility protein 1 [K12366]
* DOCK2 (125162379): dedicator of cytokinesis protein 2 [K12367]
* CCL5 (125151883): C-C motif chemokine 5 isoform X1 [K12499]
* CXCL10 (125164441): C-X-C motif chemokine 10 [K12671]
* CXCL11 (125164440): C-X-C motif chemokine 11 [K12672]
* 125152172: C-C motif chemokine 4 [K12964]
* CCL25 (125160466): C-C motif chemokine 25 [K13072]
* 125151584: C-C motif chemokine 2 [K14624]
* CCL20 (125173166): C-C motif chemokine 20 [K14625]
* CCL21 (125150081): C-C motif chemokine 21 [K16062]
* 125151921: C-C motif chemokine 13 [K16595]
* 125151733: C-C motif chemokine 8 [K16596]
* CCL27 (125150082): C-C motif chemokine 27 [K16598]
* ROCK2 (125158293): rho-associated protein kinase 2 isoform X1 [K17388; EC 2.7.11.39]
* SHC2 (125159758): SHC-transforming protein 2 isoform X1 [K17447]
* SHC3 (125150616): SHC-transforming protein 3 [K17448]
* SHC4 (125168731): SHC-transforming protein 4 [K17449]
* PRKCZ (125172978): protein kinase C zeta type [K18952; EC 2.7.11.13]
* PRKCB (125154310): protein kinase C beta type isoform X1 [K19662; EC 2.7.11.13]
* CCL17 (125153471): C-C motif chemokine 17 [K21083]
* 125151882: C-C motif chemokine 16 [K21093]
* CCL22 (125153109): C-C motif chemokine 22 [K21095]
* CCL26 (125154722): C-C motif chemokine 26 [K21096]
* CCL24 (125154553): C-C motif chemokine 24 [K21097]
* PIK3CG (125160243): phosphatidylinositol 4,5-bisphosphate 3-kinase catalytic subunit gamma isoform isoform X1 [K21289; EC 2.7.1.153]
* PIK3R5 (125151482): phosphoinositide 3-kinase regulatory subunit 5 isoform X1 [K21290]
* PIK3R6 (125151856): phosphoinositide 3-kinase regulatory subunit 6 isoform X1 [K21290]
